UMP biosynthesis via salvage pathway in Peptoniphilus faecalis

Class: Pyrimidine metabolism. Proteins placed by automatic annotation (unreviewed entries).

Sub-pathway: UMP from uracil
Step 1 of 1: uracil phosphoribosyltransferase (EC 2.4.2.9). Genes: upp (BIV18_08600, A0A1U7M1P1)
  UMP + diphosphate = 5-phospho-alpha-D-ribose 1-diphosphate + uracil [RHEA:13017]

Sub-pathway: UMP from uridine
Step 1 of 1: uridine/cytidine kinase (EC 2.7.1.48). Genes: udk (BIV18_03285, A0A1U7LZ73)
  cytidine + ATP = CMP + ADP + H(+) [RHEA:24674]
  uridine + ATP = UMP + ADP + H(+) [RHEA:16825]
